L-lysine biosynthesis via DAP pathway in Actinobacillus delphinicola

Class: Amino-acid biosynthesis. Proteins placed by automatic annotation (unreviewed entries).

Sub-pathway: (S)-tetrahydrodipicolinate from L-aspartate
Step 1 of 4: aspartate kinase (EC 2.7.2.4). Genes: lysC (NCTC12871_00607, A0A448TT29)
  L-aspartate + ATP = 4-phospho-L-aspartate + ADP [RHEA:23776]
Step 2 of 4: aspartate-semialdehyde dehydrogenase (EC 1.2.1.11). Genes: asd (NCTC12871_00884, A0A448TUB6)
  L-aspartate 4-semialdehyde + phosphate + NADP(+) = 4-phospho-L-aspartate + NADPH + H(+) [RHEA:24284]
Step 3 of 4: 4-hydroxy-tetrahydrodipicolinate synthase (EC 4.3.3.7). Genes: dapA (NCTC12871_01038, A0A448TUF2)
  L-aspartate 4-semialdehyde + pyruvate = (2S,4S)-4-hydroxy-2,3,4,5-tetrahydrodipicolinate + H2O + H(+) [RHEA:34171]
Step 4 of 4: 4-hydroxy-tetrahydrodipicolinate reductase (EC 1.17.1.8). Genes: dapB (NCTC12871_01279, A0A448TV36)
  (S)-2,3,4,5-tetrahydrodipicolinate + NAD(+) + H2O = (2S,4S)-4-hydroxy-2,3,4,5-tetrahydrodipicolinate + NADH + H(+) [RHEA:35323]
  (S)-2,3,4,5-tetrahydrodipicolinate + NADP(+) + H2O = (2S,4S)-4-hydroxy-2,3,4,5-tetrahydrodipicolinate + NADPH + H(+) [RHEA:35331]

Sub-pathway: LL-2,6-diaminopimelate from (S)-tetrahydrodipicolinate (succinylase route)
Step 1 of 3: 2,3,4,5-tetrahydropyridine-2,6-dicarboxylate N-succinyltransferase (EC 2.3.1.117). Genes: dapD (NCTC12871_01617, A0A448TW12)
  (S)-2,3,4,5-tetrahydrodipicolinate + succinyl-CoA + H2O = (S)-2-succinylamino-6-oxoheptanedioate + CoA [RHEA:17325]
Step 3 of 3: succinyl-diaminopimelate desuccinylase (EC 3.5.1.18). Genes: dapE (NCTC12871_01601, A0A448TVZ8)
  N-succinyl-(2S,6S)-2,6-diaminopimelate + H2O = (2S,6S)-2,6-diaminopimelate + succinate [RHEA:22608]

Sub-pathway: DL-2,6-diaminopimelate from LL-2,6-diaminopimelate
Step 1 of 1: diaminopimelate epimerase (EC 5.1.1.7). Genes: dapF (NCTC12871_00592, A0A448TTB0)
  (2S,6S)-2,6-diaminopimelate = meso-2,6-diaminopimelate [RHEA:15393]

Sub-pathway: L-lysine from DL-2,6-diaminopimelate
Step 1 of 1: diaminopimelate decarboxylase (EC 4.1.1.20). Genes: lysA (NCTC12871_00923, A0A448TTY8)
  meso-2,6-diaminopimelate + H(+) = L-lysine + CO2 [RHEA:15101]
